MapMan bin: Protein modification > phosphorylation > protein serine/threonine phosphatase superfamily > PPP Fe-Zn-dependent phosphatase families > PP1-class phosphatase
Species: Elaeis guineensis
Database: MapMan bin assignment (PLAZA 5.0)
Identifier: 18.4.25.1.1
Parent bin: Protein modification > phosphorylation > protein serine/threonine phosphatase superfamily > PPP Fe-Zn-dependent phosphatase families

Genes assigned to this bin (2):
- p5.00_sc00202_p0014
- p5.00_sc00004_p0253
